UDP-β-L-arabinose biosynthesis I (from UDP-α-D-xylose)

Organism: Ricinus communis
Source: CastorbeanCyc enzyme list, placed on PMN pathways by enzyme name (computationally predicted pathway/genome database)

Reactions in order:
1. UDP-α-D-xylose <=> UDP-β-L-arabinopyranose (EC 5.1.3.5; UDP-ARABINOSE-4-EPIMERASE-RXN)
   enzyme: UDP-xylose 4-epimerase, encoded by 29724.T000043, 29776.T000023

Genes (2): 29724.T000043, 29776.T000023

Identifier: PWY-63
Synonyms: UDP-L-arabinose biosynthesis (de novo synthesis); UDP-L-arabinose biosynthesis I (from UDP-xylose)
Pathway class: UDP-sugar Biosynthesis
Part of: UDP-sugars interconversion
Linked pathways: UDP-α-D-xylose -> UDP-α-D-xylose biosynthesis
Evidence in the reference record: computational

Summary (from the reference record of this pathway):
General Information: L-Arabinose, the 4-epimer of D-xylose, is a monosaccharide found primarily in plants. It is mainly present in cell wall polymers such as pectic (rhamnogalacturonan I, rhamnogalacturonan II) and hemicellulosic (xylan, xyloglucan) components, as well as in the glycosyl-moieties of proteins such as arabinogalactan proteins and extensions [PMID 10517829, 10640355]. Although little is known of the incorporation of arabinose into these polymers or the contribution of the arabinosyl-substituents to the functions of the wall polymers, it has been demonstrated that arabinose-containing polymers are derived from UDP-L-arabinose, the activated sugar used by arabinosyltransferases. The formation of UDP-L-arabinose occurs via two routes: a) the de novo synthesis route (this pathway) involves the epimerisation of UDP-D-xylose by a UDP-D-xylose 4-epimerase, and b) a salvage pathway leading to the formation of UDP-L-arabinose from free arabinose (UDP-β-L-arabinose biosynthesis II (from β-L-arabinose)). Key Notes on the Enzymes: Few UDP-D-xylose 4-epimerases have been described in the literature although this enzymatic activity has been described for several plants [PMID 192218, 192219, 13821949, 5483919]. One has been purified from wheat germ extract. When the enzymatic activity of this enzyme was tested, the reversible conversion of UDP-L-arabinose (UDP-L-Ara) to UDP-D-xylose (UDP-D-Xyl) was achieved with an equilibrium constant of 1.25 [PMID 5483919]. More recently, the Arabidopsis thaliana MUR4 mutant was described which was shown to be affected in its ability to epimerize UDP-D-Xyl to UDP-L-Ara [PMID 10517829, 12566589]. Although the MUR4 protein was expressed in transgenic yeast cells and shown to possess UDP-D-xylose 4-epimerase activity, the corresponding enzyme has not yet been fully purified. Important Note: In cell wall the majority of arabinose is in a furanose, not pyranose, configuration.
